Transport, Outer Membrane Porin in Rickettsia japonica YH
Subsystem of EMBL GEMs Rickettsia japonica YH, a genome-scale metabolic model of Rickettsia japonica YH. It holds 21 reactions and 1 gene.
The model file names no subsystems; reactions are grouped by the subsystem or pathway that their identifiers have in BiGG, VMH, KEGG or MetaCyc, so a group may be only a fragment of its pathway.

1. Acetate transport via diffusion (extracellular to periplasm) (ACtex)
   Acetate [extracellular space] <-> Acetate [periplasm]

2. Alpha-ketoglutarate transport via diffusion (extracellular to periplasm) (AKGtex)
   2-Oxoglutarate [extracellular space] <-> 2-Oxoglutarate [periplasm]

3. D-alanyl-D-alanine (DalaDala) transport via diffusion (extracellular to periplasm) (ALAALAtex)
   D-Alanyl-D-alanine [extracellular space] <-> D-Alanyl-D-alanine [periplasm]

4. GlcNAc-anhMurNAc transport via diffusion (extracellular to periplasm) (ANHGMtex)
   N-Acetyl-D-glucosamine(anhydrous)N-Acetylmuramic acid [extracellular space] <-> N-Acetyl-D-glucosamine(anhydrous)N-Acetylmuramic acid [periplasm]

5. L-aspartate transport via diffusion (extracellular to periplasm) (ASPtex)
   L-Aspartate [extracellular space] <-> L-Aspartate [periplasm]

6. Citrate transport via diffusion (extracellular to periplasm) (CITtex)
   Citrate [extracellular space] <-> Citrate [periplasm]

7. DAMP transport via diffusion (extracellular to periplasm) (DAMPtex)
   DAMP [extracellular space] <-> DAMP [periplasm]

8. D-arabinose transport via diffusion (extracellular to periplasm) (DARBtex)
   D Arabinose [extracellular space] <-> D Arabinose [periplasm]

9. Fumarate transport via diffusion (extracellular to periplasm) (FUMtex)
   Fumarate [extracellular space] <-> Fumarate [periplasm]

10. Glycero-3-phosphoethanolamine transport via diffusion (extracellular to periplasm) (G3PEtex)
   Sn-Glycero-3-phosphoethanolamine [extracellular space] <-> Sn-Glycero-3-phosphoethanolamine [periplasm]

11. Glycine betaine transport via diffusion (extracellular to periplasm) (GLYBtex)
   Glycine betaine [extracellular space] <-> Glycine betaine [periplasm]

12. H2O transport via diffusion (extracellular to periplasm) (H2Otex)
   H2O [extracellular space] <-> H2O [periplasm]
   Genes: pal (can also be spontaneous)

13. Potassium transport via diffusion (extracellular to periplasm) (Ktex)
   Potassium [extracellular space] <-> Potassium [periplasm]

14. Magnesium (Mg+2) transport via diffusion (extracellular to periplasm) (MG2tex)
   Magnesium [extracellular space] <-> Magnesium [periplasm]

15. Manganese (Mn+2) transport via diffusion (extracellular to periplasm) (MNtex)
   Mn2+ [extracellular space] <-> Mn2+ [periplasm]

16. Ammonia transport via diffusion (extracellular to periplasm) (NH4tex)
   Ammonium [extracellular space] <-> Ammonium [periplasm]
   Genes: none (spontaneous)

17. Oxaloacetate transport via diffusion extracellular to periplasm (OAAtex), EC 5.3.2.2
   Oxaloacetate [extracellular space] <-> Oxaloacetate [periplasm]

18. Succinate transport via diffusion (extracellular to periplasm) (SUCCtex)
   Succinate [extracellular space] <-> Succinate [periplasm]

19. Thymidine transport via diffusion (extracellular to periplasm) (THMDtex)
   Thymidine [extracellular space] <-> Thymidine [periplasm]

20. Trimethylamine N-oxide transport via diffusion (extracellular to periplasm) (TMAOtex)
   Trimethylamine N-oxide [extracellular space] <-> Trimethylamine N-oxide [periplasm]

21. Trimethylamine transport via diffusion (extracellular to periplasm) (TMAtex)
   Trimethylamine [extracellular space] <-> Trimethylamine [periplasm]